A KEGG organism pathway
Organism: Actinopolyspora erythraea (Prokaryotes > Bacteria > Actinomycetota > Actinopolyspora)
Projected from a reference pathway through KEGG orthologs, so not all of it need apply to this organism.
Only part of this genome's gene assignments is listed here.

## Reaction sequence 1 (genes listed for only part of it)
Step 1: GTP => Formamidopyrimidine nucleoside triphosphate. GTP + H2O <=> Formamidopyrimidine nucleoside triphosphate (R00428, EC 3.5.4.16). Catalysed by GTP cyclohydrolase IA: CDG81_12220.
Step 2: Formamidopyrimidine nucleoside triphosphate => 2,5-Diaminopyrimidine nucleoside triphosphate. Formamidopyrimidine nucleoside triphosphate + H2O <=> 2,5-Diaminopyrimidine nucleoside triphosphate + Formate (R05046, EC 3.5.4.16). Catalysed by GTP cyclohydrolase IA: CDG81_12220.
Step 3: 2,5-Diaminopyrimidine nucleoside triphosphate <=> 2,5-Diamino-6-(5'-triphosphoryl-3',4'-trihydroxy-2'-oxopentyl)-amino-4-oxopyrimidine (R05048, EC 3.5.4.16). Catalysed by GTP cyclohydrolase IA: CDG81_12220.
Step 4: 2,5-Diamino-6-(5'-triphosphoryl-3',4'-trihydroxy-2'-oxopentyl)-amino-4-oxopyrimidine => 7,8-Dihydroneopterin 3'-triphosphate. 7,8-Dihydroneopterin 3'-triphosphate + H2O <=> 2,5-Diamino-6-(5'-triphosphoryl-3',4'-trihydroxy-2'-oxopentyl)-amino-4-oxopyrimidine (R04639, EC 3.5.4.16). Catalysed by GTP cyclohydrolase IA: CDG81_12220.
Step 5: 7,8-Dihydroneopterin 3'-triphosphate => Dihydroneopterin phosphate. Reaction R04638.
Step 6: Dihydroneopterin phosphate => 7,8-Dihydroneopterin. Reaction R04621.
Alternative to steps 5-6: 7,8-Dihydroneopterin 3'-triphosphate => 7,8-Dihydroneopterin. 7,8-Dihydroneopterin 3'-triphosphate + 3 H2O <=> 7,8-Dihydroneopterin + 3 Orthophosphate (R04620, EC 3.1.3.1). Catalysed by alkaline phosphatase D: CDG81_19490, CDG81_19495.
Step 7: 7,8-Dihydroneopterin => 6-(Hydroxymethyl)-7,8-dihydropterin. 7,8-Dihydroneopterin <=> Glycolaldehyde + 6-(Hydroxymethyl)-7,8-dihydropterin (R03504, EC 4.1.2.25). Catalysed by 7,8-dihydroneopterin aldolase/epimerase/oxygenase: folB (CDG81_01570).
Step 8: 6-(Hydroxymethyl)-7,8-dihydropterin => 6-Hydroxymethyl-7,8-dihydropterin diphosphate. ATP + 6-(Hydroxymethyl)-7,8-dihydropterin <=> AMP + 6-Hydroxymethyl-7,8-dihydropterin diphosphate (R03503, EC 2.7.6.3). Catalysed by 2-amino-4-hydroxy-6-hydroxymethyldihydropteridine diphosphokinase: folK (CDG81_01575).
Step 9: From the product of step 7: 6-(Hydroxymethyl)-7,8-dihydropterin => Dihydropteroate. 6-(Hydroxymethyl)-7,8-dihydropterin + 4-Aminobenzoate <=> Dihydropteroate + H2O (R03066, EC 2.5.1.15). Catalysed by dihydropteroate synthase: folP (CDG81_01565).
Step 10: From the product of step 8: 6-Hydroxymethyl-7,8-dihydropterin diphosphate => Dihydropteroate. 6-Hydroxymethyl-7,8-dihydropterin diphosphate + 4-Aminobenzoate <=> Diphosphate + Dihydropteroate (R03067, EC 2.5.1.15). Catalysed by dihydropteroate synthase: folP.
Step 11: Dihydropteroate => Dihydrofolate. Reaction R02237.
Step 12: Dihydrofolate <=> Tetrahydrofolate. Reaction R00936 or R00939.

## Reaction sequence 2 (genes listed for only part of it)
Step 1: GTP => Formamidopyrimidine nucleoside triphosphate. Reaction R00428 (CDG81_12220), as in step 1 of reaction sequence 1.
Step 2: Formamidopyrimidine nucleoside triphosphate => 2,5-Diaminopyrimidine nucleoside triphosphate. Reaction R05046 (CDG81_12220), as in step 2 of reaction sequence 1.
Step 3: 2,5-Diaminopyrimidine nucleoside triphosphate => 2,5-Diamino-6-(5'-triphosphoryl-3',4'-trihydroxy-2'-oxopentyl)-amino-4-oxopyrimidine. Reaction R05048 (CDG81_12220), as in step 3 of reaction sequence 1.
Step 4: 2,5-Diamino-6-(5'-triphosphoryl-3',4'-trihydroxy-2'-oxopentyl)-amino-4-oxopyrimidine => 7,8-Dihydroneopterin 3'-triphosphate. Reaction R04639 (CDG81_12220), as in step 4 of reaction sequence 1.
Step 5: 7,8-Dihydroneopterin 3'-triphosphate => 6-Carboxy-5,6,7,8-tetrahydropterin. 7,8-Dihydroneopterin 3'-triphosphate + H2O <=> 6-Carboxy-5,6,7,8-tetrahydropterin + Acetaldehyde + Triphosphate (R09959, EC 4.1.2.50). Catalysed by 6-pyruvoyltetrahydropterin/6-carboxytetrahydropterin synthase: CDG81_12230.
Step 6: 6-Carboxy-5,6,7,8-tetrahydropterin => 7-Carboxy-7-carbaguanine. 6-Carboxy-5,6,7,8-tetrahydropterin <=> 7-Carboxy-7-carbaguanine + Ammonia (R10002, EC 4.3.99.3). Catalysed by 7-carboxy-7-deazaguanine synthase: CDG81_12225.
Step 7: 7-Carboxy-7-carbaguanine => 7-Cyano-7-carbaguanine. Reaction R09978.
Step 8: 7-Cyano-7-carbaguanine => 7-Aminomethyl-7-carbaguanine. Reaction R07605.

## Further reactions
GTP => 2,5-Diamino-6-(5-phospho-D-ribosylamino)pyrimidin-4(3H)-one. GTP + 4 H2O <=> Formate + 2,5-Diamino-6-(5-phospho-D-ribosylamino)pyrimidin-4(3H)-one + 2 Orthophosphate (R00425, EC 3.5.4.25). Catalysed by 3,4-dihydroxy 2-butanone 4-phosphate synthase / GTP cyclohydrolase II: CDG81_14900.
7,8-Dihydroneopterin 3'-triphosphate => 6-Pyruvoyltetrahydropterin. 7,8-Dihydroneopterin 3'-triphosphate <=> 6-Pyruvoyltetrahydropterin + Triphosphate (R04286, EC 4.2.3.12). Catalysed by 6-pyruvoyltetrahydropterin/6-carboxytetrahydropterin synthase: CDG81_12230.
(8S)-3',8-Cyclo-7,8-dihydroguanosine 5'-triphosphate => Precursor Z. (8S)-3',8-Cyclo-7,8-dihydroguanosine 5'-triphosphate + H2O <=> Precursor Z + Diphosphate (R11372, EC 4.6.1.17). Catalysed by cyclic pyranopterin monophosphate synthase: moaC (CDG81_02580).
7,8-Dihydroneopterin => 7,8-Dihydroxanthopterin. 7,8-Dihydroneopterin + Oxygen <=> 7,8-Dihydroxanthopterin + Formate + Glycolaldehyde (R11037, EC 1.13.11.81). Catalysed by 7,8-dihydroneopterin aldolase/epimerase/oxygenase: folB.
7,8-Dihydroneopterin <=> 7,8-Dihydromonapterin (R11073, EC 5.1.99.8). Catalysed by 7,8-dihydroneopterin aldolase/epimerase/oxygenase: folB.
4a-Hydroxytetrahydrobiopterin => Dihydrobiopterin. 4a-Hydroxytetrahydrobiopterin <=> Dihydrobiopterin + H2O (R04734, EC 4.2.1.96). Catalysed by 4a-hydroxytetrahydrobiopterin dehydratase: CDG81_10090.
Chorismate => 4-Amino-4-deoxychorismate. Chorismate + L-Glutamine <=> 4-Amino-4-deoxychorismate + L-Glutamate (R01716, EC 2.6.1.85). Catalysed by para-aminobenzoate synthetase component I: pabB (CDG81_03760).

This pathway is Folate biosynthesis - Actinopolyspora erythraea.
KEGG pathway aey00790
Class: Metabolism > Metabolism of cofactors and vitamins
